LPS core biosynthesis in Desulfomonile tiedjei DSM 6799

Class: Bacterial outer membrane biogenesis. Proteins placed by automatic annotation (unreviewed entries).

Member: lipid IVA 3-deoxy-D-manno-octulosonic acid transferase (EC 2.4.99.12). Genes: Desti_1154 (I4C2S6)
  lipid IVA (E. coli) + CMP-3-deoxy-beta-D-manno-octulosonate = alpha-Kdo-(2->6)-lipid IVA (E. coli) + CMP + H(+) [RHEA:28066]
